Membrane Lipid Metabolism in Catenulispora acidiphila DSM 44928
Subsystem of EMBL GEMs Catenulispora acidiphila DSM 44928, a genome-scale metabolic model of Catenulispora acidiphila DSM 44928. It holds 51 reactions and 44 genes.
The model file names no subsystems; reactions are grouped by the subsystem or pathway that their identifiers have in BiGG, VMH, KEGG or MetaCyc, so a group may be only a fragment of its pathway.

- Butanoyl-CoA + FAD ⇌ Crotonoyl-CoA + FADH2 in the cytosol. Acyl-CoA dehydrogenase (butanoyl-CoA) (EC 1.3.99.3), encoded by WP_015793122.1 or WP_015793944.1 or WP_015793948.1 or WP_015794113.1 or WP_015795991.1 or WP_015796317.1 or WP_015797364.1.
- (S)-3-Hydroxybutanoyl-CoA ⇌ Crotonoyl-CoA + H2O in the cytosol. 3-hydroxyacyl-CoA dehydratase (3-hydroxybutanoyl-CoA) (EC 4.2.1.55), encoded by WP_012785500.1 or WP_012786484.1 or WP_015793817.1 or WP_015793891.1 or WP_015795347.1 or WP_015797292.1 or WP_015797298.1 or WP_085953837.1.
- FAD + Hexanoyl-CoA (n-C6:0CoA) ⇌ FADH2 + Trans-Hex-2-enoyl-CoA in the cytosol. Acyl-CoA dehydrogenase (hexanoyl-CoA) (EC 1.3.99.3), encoded by WP_015793122.1 or WP_015793944.1 or WP_015793948.1 or WP_015794113.1 or WP_015795991.1 or WP_015796317.1 or WP_015797364.1.
- (S)-3-Hydroxyhexanoyl-CoA ⇌ H2O + Trans-Hex-2-enoyl-CoA in the cytosol. 3-hydroxyacyl-CoA dehydratase (3-hydroxyhexanoyl-CoA) (EC 4.2.1.74), encoded by WP_012785500.1 or WP_012786484.1 or WP_015793817.1 or WP_015793891.1 or WP_015795347.1 or WP_015797292.1 or WP_015797298.1 or WP_015797393.1 or WP_085953837.1.
- FAD + Octanoyl-CoA (n-C8:0CoA) ⇌ FADH2 + Trans-Oct-2-enoyl-CoA in the cytosol. Acyl-CoA dehydrogenase (octanoyl-CoA) (EC 1.3.99.3), encoded by WP_015793122.1 or WP_015793944.1 or WP_015793948.1 or WP_015794113.1 or WP_015795991.1 or WP_015796317.1 or WP_015797364.1.
- (S)-3-Hydroxyoctanoyl-CoA ⇌ H2O + Trans-Oct-2-enoyl-CoA in the cytosol. 3-hydroxyacyl-CoA dehydratase (3-hydroxyoctanoyl-CoA) (EC 4.2.1.74), encoded by WP_012785500.1 or WP_012786484.1 or WP_015793817.1 or WP_015793891.1 or WP_015795347.1 or WP_015797292.1 or WP_015797298.1 or WP_015797393.1 or WP_085953837.1.
- Dodecanoyl-CoA (n-C12:0CoA) + FAD → Trans-Dodec-2-enoyl-CoA + FADH2 in the cytosol. Acyl-CoA dehydrogenase (dodecanoyl-CoA) (EC 1.3.99.3), encoded by WP_015793122.1 or WP_015793944.1 or WP_015793948.1 or WP_015794113.1 or WP_015795991.1 or WP_015796317.1 or WP_015797364.1.
- (S)-3-Hydroxydodecanoyl-CoA ⇌ Trans-Dodec-2-enoyl-CoA + H2O in the cytosol. 3-hydroxyacyl-CoA dehydratase (3-hydroxydodecanoyl-CoA) (EC 4.2.1.74), encoded by WP_012785500.1 or WP_012786484.1 or WP_015793817.1 or WP_015793891.1 or WP_015795347.1 or WP_015797292.1 or WP_015797298.1 or WP_085953837.1.
- FAD + Tetradecanoyl-CoA (n-C14:0CoA) ⇌ FADH2 + Trans-Tetradec-2-enoyl-CoA in the cytosol. Acyl-CoA dehydrogenase (tetradecanoyl-CoA) (EC 1.3.99.3), encoded by WP_015793122.1 or WP_015793944.1 or WP_015793948.1 or WP_015794113.1 or WP_015795991.1 or WP_015796317.1 or WP_015797364.1.
- Tetradecenoyl-CoA (n-C14:1CoA) ⇌ Trans-Tetradec-2-enoyl-CoA in the cytosol. 3-cis-2-trans-enoyl-CoA isomerase (EC 5.3.3.8), encoded by WP_012785500.1 or WP_012786484.1 or WP_015793817.1 or WP_015793891.1 or WP_015797292.1 or WP_015797298.1 or WP_085953837.1.
- (S)-3-Hydroxytetradecanoyl-CoA ⇌ H2O + Trans-Tetradec-2-enoyl-CoA in the cytosol. 3-hydroxyacyl-CoA dehydratase (3-hydroxytetradecanoyl-CoA) (EC 4.2.1.74), encoded by WP_012785500.1 or WP_012786484.1 or WP_015793817.1 or WP_015793891.1 or WP_015795347.1 or WP_015797292.1 or WP_015797298.1 or WP_015797393.1 or WP_085953837.1.
- FAD + Stearoyl-CoA (n-C18:0CoA) ⇌ FADH2 + Trans-Octadec-2-enoyl-CoA in the cytosol. Acyl-CoA dehydrogenase (octadecanoyl-CoA), encoded by WP_015793122.1 or WP_015793944.1 or WP_015793948.1 or WP_015794113.1 or WP_015795991.1 or WP_015796317.1 or WP_015797364.1.
- Octadecenoyl-CoA (n-C18:1CoA) ⇌ Trans-Octadec-2-enoyl-CoA in the cytosol. 3-cis-2-trans-enoyl-CoA isomerase (EC 5.3.3.8), encoded by WP_012785500.1 or WP_012786484.1 or WP_015793817.1 or WP_015793891.1 or WP_015797292.1 or WP_015797298.1 or WP_085953837.1.
- (S)-3-Hydroxyoctadecanoyl-CoA ⇌ H2O + Trans-Octadec-2-enoyl-CoA in the cytosol. 3-hydroxyacyl-CoA dehydratase (3-hydroxyoctadecanoyl-CoA) (EC 4.2.1.134), encoded by WP_012785500.1 or WP_012786484.1 or WP_015793817.1 or WP_015793891.1 or WP_015795347.1 or WP_015797292.1 or WP_015797298.1 or WP_085953837.1.
- Hexadecenoyl-CoA (n-C16:1CoA) ⇌ Trans-Hexadec-2-enoyl-CoA in the cytosol. 3-cis-2-trans-enoyl-CoA isomerase (EC 5.3.3.8), encoded by WP_012785500.1 or WP_012786484.1 or WP_015793817.1 or WP_015793891.1 or WP_015797292.1 or WP_015797298.1 or WP_085953837.1.
- FAD + Palmitoyl-CoA (n-C16:0CoA) ⇌ FADH2 + Trans-Hexadec-2-enoyl-CoA in the cytosol. Acyl-CoA dehydrogenase (hexadecanoyl-CoA) (EC 1.3.99.3), encoded by WP_015793122.1 or WP_015793944.1 or WP_015793948.1 or WP_015794113.1 or WP_015795991.1 or WP_015796317.1 or WP_015797364.1.
- (S)-3-Hydroxyhexadecanoyl-CoA ⇌ H2O + Trans-Hexadec-2-enoyl-CoA in the cytosol. 3-hydroxyacyl-CoA dehydratase (3-hydroxyhexadecanoyl-CoA) (EC 4.2.1.74), encoded by WP_012785500.1 or WP_012786484.1 or WP_015793817.1 or WP_015793891.1 or WP_015795347.1 or WP_015797292.1 or WP_015797298.1 or WP_015797393.1 or WP_085953837.1.
- 2 Acetyl-CoA ⇌ Acetoacetyl-CoA + CoA in the cytosol. Acetyl-CoA C-acetyltransferase (EC 2.3.1.9), encoded by WP_012785478.1 or WP_012785587.1 or WP_012785783.1 or WP_012786361.1 or WP_015794766.1 or WP_015795348.1.
- Acetoacetyl-CoA + H+ + NADH ⇌ (S)-3-Hydroxybutanoyl-CoA + NAD+ in the cytosol. 3-hydroxyacyl-CoA dehydrogenase (acetoacetyl-CoA) (EC 1.1.1.35), encoded by WP_012785443.1 or WP_015795347.1 or WP_015795571.1.
- (S)-3-Hydroxybutanoyl-CoA + NAD+ → Acetoacetyl-CoA + H+ + NADH in the cytosol. 3-hydroxyacyl-CoA dehydrogenase (acetoacetyl-CoA) (EC 1.1.1.35), encoded by WP_015793669.1 or WP_015795347.1.
- Acetoacetyl-CoA + CoA → 2 Acetyl-CoA in the cytosol. 3-ketoacyl-CoA thiolase (EC 2.3.1.9), encoded by WP_012784870.1 or WP_015795348.1.
- Acetyl-CoA + Butanoyl-CoA ⇌ 3-Oxohexanoyl-CoA + CoA in the cytosol. Acetyl-CoA C-acyltransferase (butanoyl-CoA) (r) (EC 2.3.1.9), encoded by WP_012784870.1 or WP_012785783.1 or WP_015795348.1.
- 3-Oxohexanoyl-CoA + H+ + NADH ⇌ (S)-3-Hydroxyhexanoyl-CoA + NAD+ in the cytosol. 3-hydroxyacyl-CoA dehydrogenase (3-oxohexanoyl-CoA) (EC 1.1.1.35), encoded by WP_012785443.1 or WP_015795347.1 or WP_015795571.1.
- (S)-3-Hydroxyhexanoyl-CoA + NAD+ → 3-Oxohexanoyl-CoA + H+ + NADH in the cytosol. 3-hydroxyacyl-CoA dehydrogenase (3-oxohexanoyl-CoA) (EC 1.1.1.35), encoded by WP_015793669.1 or WP_015795347.1.
- Acetyl-CoA + Hexanoyl-CoA (n-C6:0CoA) ⇌ 3-Oxooctanoyl-CoA + CoA in the cytosol. Acetyl-CoA C-acyltransferase (hexanoyl-CoA) (r) (EC 2.3.1.9), encoded by WP_012784870.1 or WP_012785783.1 or WP_015795348.1.
- 3-Oxooctanoyl-CoA + H+ + NADH ⇌ (S)-3-Hydroxyoctanoyl-CoA + NAD+ in the cytosol. 3-hydroxyacyl-CoA dehydrogenase (3-oxooctanoyl-CoA) (EC 1.1.1.35), encoded by WP_012785443.1 or WP_015795347.1 or WP_015795571.1.
- (S)-3-Hydroxyoctanoyl-CoA + NAD+ → 3-Oxooctanoyl-CoA + H+ + NADH in the cytosol. 3-hydroxyacyl-CoA dehydrogenase (3-oxooctanoyl-CoA) (EC 1.1.1.35), encoded by WP_015793669.1 or WP_015795347.1.
- Acetyl-CoA + Octanoyl-CoA (n-C8:0CoA) ⇌ 3-Oxodecanoyl-CoA + CoA in the cytosol. Acetyl-CoA C-acyltransferase (octanoyl-CoA) (r) (EC 2.3.1.9), encoded by WP_012784870.1 or WP_012785783.1 or WP_015795348.1.
- 3-Oxodecanoyl-CoA + H+ + NADH ⇌ (S)-3-Hydroxydecanoyl-CoA + NAD+ in the cytosol. 3-hydroxyacyl-CoA dehydrogenase (3-oxodecanoyl-CoA) (EC 1.1.1.35), encoded by WP_012785443.1 or WP_015795347.1 or WP_015795571.1.
- (S)-3-Hydroxydecanoyl-CoA ⇌ Trans-Dec-2-enoyl-CoA + H2O in the cytosol. 3-hydroxyacyl-CoA dehydratase (3-hydroxydecanoyl-CoA) (EC 4.2.1.74), encoded by WP_012785500.1 or WP_012786484.1 or WP_015793817.1 or WP_015793891.1 or WP_015795347.1 or WP_015797292.1 or WP_015797298.1 or WP_015797393.1 or WP_085953837.1.
- Decanoyl-CoA (n-C10:0CoA) + FAD ⇌ Trans-Dec-2-enoyl-CoA + FADH2 in the cytosol. Acyl-CoA dehydrogenase (decanoyl-CoA) (EC 1.3.99.3), encoded by WP_015793122.1 or WP_015793944.1 or WP_015793948.1 or WP_015794113.1 or WP_015795991.1 or WP_015796317.1 or WP_015797364.1.
- (S)-3-Hydroxydecanoyl-CoA + NAD+ → 3-Oxodecanoyl-CoA + H+ + NADH in the cytosol. 3-hydroxyacyl-CoA dehydrogenase (3-oxodecanoyl-CoA) (EC 1.1.1.35), encoded by WP_015793669.1 or WP_015795347.1.
- Acetyl-CoA + Dodecanoyl-CoA (n-C12:0CoA) ⇌ 3-Oxotetradecanoyl-CoA + CoA in the cytosol. Acetyl-CoA C-acyltransferase (dodecanoyl-CoA) (r) (EC 2.3.1.9), encoded by WP_012785783.1 or WP_015795348.1.
- 3-Oxotetradecanoyl-CoA + H+ + NADH ⇌ (S)-3-Hydroxytetradecanoyl-CoA + NAD+ in the cytosol. 3-hydroxyacyl-CoA dehydrogenase (3-oxotetradecanoyl-CoA) (EC 1.1.1.35), encoded by WP_012785443.1 or WP_015795347.1 or WP_015795571.1.
- (S)-3-Hydroxytetradecanoyl-CoA + NAD+ → 3-Oxotetradecanoyl-CoA + H+ + NADH in the cytosol. 3-hydroxyacyl-CoA dehydrogenase (3-oxotetradecanoyl-CoA) (EC 1.1.1.35), encoded by WP_015793669.1 or WP_015795347.1.
- Acetyl-CoA + Tetradecanoyl-CoA (n-C14:0CoA) ⇌ 3-Oxohexadecanoyl-CoA + CoA in the cytosol. Acetyl-CoA C-acyltransferase (tetradecanoyl-CoA) (r) (EC 2.3.1.9), encoded by WP_012784870.1 or WP_012785783.1 or WP_015795348.1.
- 3-Oxohexadecanoyl-CoA + H+ + NADH ⇌ (S)-3-Hydroxyhexadecanoyl-CoA + NAD+ in the cytosol. 3-hydroxyacyl-CoA dehydrogenase (3-oxohexadecanoyl-CoA) (EC 1.1.1.35), encoded by WP_012785443.1 or WP_015795347.1 or WP_015795571.1.
- (S)-3-Hydroxyhexadecanoyl-CoA + NAD+ → 3-Oxohexadecanoyl-CoA + H+ + NADH in the cytosol. 3-hydroxyacyl-CoA dehydrogenase (3-oxohexadecanoyl-CoA) (EC 1.1.1.35), encoded by WP_015793669.1 or WP_015795347.1.
- 3-Oxooctadecanoyl-CoA + CoA ⇌ Acetyl-CoA + Palmitoyl-CoA (n-C16:0CoA) in the cytosol. Acetyl-CoA acyltransferase (hexadecanoyl-CoA), (r), encoded by WP_012784870.1 or WP_012785783.1 or WP_015795348.1.
- Acetyl-CoA + ATP + Bicarbonate → ADP + H+ + Malonyl-CoA + Phosphate in the cytosol. Acetyl-CoA carboxylase (EC 6.4.1.2), encoded by (WP_012785311.1 and WP_041540037.1) or (WP_012785311.1 and WP_012785313.1 and WP_085953905.1).
- Acyl carrier protein + Malonyl-CoA ⇌ CoA + Malonyl-[acyl-carrier protein] in the cytosol. Malonyl-CoA-ACP transacylase (EC 2.3.1.86), encoded by WP_012786798.1 or WP_015795378.1.
- Acetyl-ACP + H+ + Malonyl-[acyl-carrier protein] → Acyl carrier protein + Acetoacetyl-ACP + CO2 in the cytosol. Beta-ketoacyl-ACP synthase (EC 2.3.1.86), encoded by WP_012784616.1 or WP_012787455.1 or WP_015794895.1 or WP_015795381.1 or WP_041541816.1 or (WP_012784616.1 and WP_015795381.1).
- Acyl carrier protein + Acetyl-CoA ⇌ Acetyl-ACP + CoA in the cytosol. Acetyl-CoA ACP transacylase (EC 2.3.1.86), encoded by WP_012784616.1 or WP_015795381.1 or WP_041541816.1 or (WP_012784616.1 and WP_015795380.1) or (WP_012784799.1 and WP_015795380.1).
- Acetyl-CoA + H+ + Malonyl-[acyl-carrier protein] → Acetoacetyl-ACP + CO2 + CoA in the cytosol. Beta-ketoacyl-ACP synthase (2) (EC 2.3.1.180), encoded by WP_012784616.1 or WP_012784799.1 or WP_015793776.1 or WP_015795381.1 or WP_041541816.1 or (WP_012784616.1 and WP_015795381.1).
- Dodecanoyl-ACP (n-C12:0ACP) + 2 H+ + Malonyl-[acyl-carrier protein] + NADPH → (R)-3-Hydroxytetradecanoyl-[acyl-carrier protein] + Acyl carrier protein + CO2 + NADP+ in the cytosol. 3-hydroxy-myristoyl-ACP synthesis, encoded by (WP_012786928.1 and WP_015795381.1) or (WP_012784616.1 and WP_012785368.1 and WP_015795381.1) or (WP_012784616.1 and WP_012785370.1 and WP_015795381.1) or (WP_012784616.1 and WP_015793788.1 and WP_015795381.1).
- H+ + Malonyl-[acyl-carrier protein] → Acetyl-ACP + CO2 in the cytosol. Malonyl-ACP decarboxylase (EC 4.1.1.87), encoded by WP_012784616.1 or WP_015795381.1 or WP_041541816.1.
- 3-Oxododecanoyl-CoA + CoA → Acetyl-CoA + Decanoyl-CoA (n-C10:0CoA) in the cytosol. Acetyl-CoA C-acyltransferase (decanoyl-CoA) (r) (EC 2.3.1.9), encoded by WP_012785783.1 or WP_015795348.1.
- 3-Oxododecanoyl-CoA + H+ + NADH ⇌ (S)-3-Hydroxydodecanoyl-CoA + NAD+ in the cytosol. 3-hydroxyacyl-CoA dehydrogenase (3-oxododecanoyl-CoA) (EC 1.1.1.35), encoded by WP_012785443.1 or WP_015795347.1 or WP_015795571.1.
- (S)-3-Hydroxydodecanoyl-CoA + NAD+ → 3-Oxododecanoyl-CoA + H+ + NADH in the cytosol. 3-hydroxyacyl-CoA dehydrogenase (3-oxododecanoyl-CoA) (EC 1.1.1.35), encoded by WP_015793669.1 or WP_015795347.1.
- 3-Oxooctadecanoyl-CoA + H+ + NADH ⇌ (S)-3-Hydroxyoctadecanoyl-CoA + NAD+ in the cytosol. 3-hydroxyacyl-CoA dehydrogenase (3-oxooctadecanoyl-CoA), peroxisomal (EC 1.1.1.35), encoded by WP_012785443.1 or WP_015795347.1 or WP_015795571.1.
- (S)-3-Hydroxyoctadecanoyl-CoA + NAD+ → 3-Oxooctadecanoyl-CoA + H+ + NADH in the cytosol. 3-hydroxyacyl-CoA dehydrogenase (3-oxooctadecanoyl-CoA) (EC 1.1.1.35), encoded by WP_015795347.1.